A KEGG organism pathway
Organism: Shewanella sp. FDAARGOS_354 (Prokaryotes > Bacteria > other Gammaproteobacteria > Shewanella)
The steps and any description are KEGG's general ones. This genome's genes are matched to them by orthology.

## Reaction sequence 1 (genes listed for only part of it)
(1) D-Glucose 1-phosphate => UDP-glucose. UTP + D-Glucose 1-phosphate <=> Diphosphate + UDP-glucose (R00289, EC 2.7.7.9). Catalysed by UTP--glucose-1-phosphate uridylyltransferase: galU (CEQ32_07875).
(2) UDP-glucose => Amylose. Reaction R00292. No gene is listed for this step.
(3) From the substrate of step 1: D-Glucose 1-phosphate => ADP-glucose. ATP + D-Glucose 1-phosphate <=> Diphosphate + ADP-glucose (R00948, EC 2.7.7.27). Catalysed by glucose-1-phosphate adenylyltransferase: glgC (CEQ32_08650).
(4) ADP-glucose => Amylose. ADP-glucose + Amylose <=> ADP + Amylose (R02421, EC 2.4.1.21). Catalysed by starch synthase: CEQ32_08645.
(5) Amylose <=> Starch (R02110, EC 2.4.1.18). Catalysed by 1,4-alpha-glucan branching enzyme: CEQ32_08665.

## Reaction sequence 2
(1) Starch => D-Glucose 1-phosphate. Starch + Orthophosphate <=> Amylose + D-Glucose 1-phosphate (R02111, EC 2.4.1.1). Catalysed by glycogen phosphorylase: CEQ32_08655; 4-alpha-glucanotransferase: malQ (CEQ32_08670).
(2) D-Glucose 1-phosphate <=> D-Glucose 6-phosphate (R08639, EC 5.4.2.2). Catalysed by phosphoglucomutase: CEQ32_04285.

## Further reactions
  Starch => Maltodextrin. Starch + n H2O <=> (n+1) Maltodextrin (R11261, EC 3.2.1.68). Catalysed by isoamylase: glgX (CEQ32_08660).
  D-Glucose 6-phosphate <=> D-Fructose 6-phosphate (R00771, EC 5.3.1.9). Catalysed by glucose-6-phosphate isomerase: CEQ32_21455.
  alpha,alpha-Trehalose => alpha,alpha'-Trehalose 6-phosphate. alpha,alpha-Trehalose + Protein N(pi)-phospho-L-histidine <=> alpha,alpha'-Trehalose 6-phosphate + Protein histidine (R02780, EC 2.7.1.201). Catalysed by sugar PTS system EIIA component: CEQ32_03435.
  Starch => D-Glucose. Starch + H2O <=> D-Glucose + Starch (R01790, EC 3.2.1.3). Catalysed by glucoamylase: CEQ32_05135.
  Maltose => D-Glucose. Maltose + H2O <=> 2 D-Glucose (R00028, EC 3.2.1.20). Catalysed by alpha-glucosidase: CEQ32_05100, CEQ32_06130.
  Maltose => Maltose 6'-phosphate. Protein N(pi)-phospho-L-histidine + Maltose <=> Protein histidine + Maltose 6'-phosphate (R04111, EC 2.7.1.208). Catalysed by sugar PTS system EIIA component: CEQ32_03435.
  Maltose => D-Glucose + Amylose. Amylose + n D-Glucose <=> n Maltose (R05196, EC 2.4.1.25). Catalysed by 4-alpha-glucanotransferase: malQ.
  Dextrin => D-Glucose. Dextrin + H2O <=> D-Glucose + Dextrin (R01791, EC 3.2.1.3). Catalysed by glucoamylase: CEQ32_05135.
  Sucrose => D-Glucose + D-Fructose. Sucrose + H2O <=> D-Fructose + D-Glucose (R00801, EC 3.2.1.20). Catalysed by alpha-glucosidase: CEQ32_05100, CEQ32_06130.
  D-Fructose => D-Fructose 6-phosphate. ATP + D-Fructose <=> ADP + D-Fructose 6-phosphate (R00760, EC 2.7.1.4). Catalysed by fructokinase: CEQ32_07915, CEQ32_16605.
  Sucrose <=> D-Fructose + D-Glucose 1-phosphate. Sucrose + Orthophosphate <=> D-Fructose + D-Glucose 1-phosphate (R00803, EC 2.4.1.7). Catalysed by sucrose phosphorylase: CEQ32_16590.

## Compounds on the reference map, across all species
UDP-glucose; D-Glucose; D-Fructose 6-phosphate; Sucrose; D-Glucose 6-phosphate; D-Fructose; D-Glucose 1-phosphate; Cellobiose; Maltose; Isomaltose; Starch; Dextran; GDP-glucose; ADP-glucose; CDP-glucose; beta-D-Glucose 1-phosphate; alpha,alpha'-Trehalose 6-phosphate; Amylose; Dextrin; Cellulose; beta-D-Glucoside; 1,3-beta-D-Glucan; Cyclomaltodextrin; alpha,alpha-Trehalose; alpha-D-Glucose 1,6-bisphosphate; Levanbiose; Cellodextrin; Maltodextrin; Sucrose 6'-phosphate; Maltose 6'-phosphate; (2,1-beta-D-Fructosyl)n; 6-Phospho-beta-D-glucosyl-(1,4)-D-glucose; 3-Ketosucrose; Levan; 1-alpha-D-[(1->4)-alpha-D-Glucosyl](n-1)-alpha-D-glucopyranoside; Sucrose 6-phosphate; alpha-Maltose 1-phosphate

This pathway is Starch and sucrose metabolism - Shewanella sp. FDAARGOS_354.
KEGG pathway shf00500
Class: Metabolism > Carbohydrate metabolism

## Modules complete in this genome
  Glycogen biosynthesis, glucose-1P => glycogen/starch (M00854)

## Related pathways
  Glycolysis / Gluconeogenesis; Mycolic acid biosynthesis; Amino sugar and nucleotide sugar metabolism
